Organism: Spirodela polyrhiza
Source: MapMan bin assignment (MapMan store resource 545)

Genes assigned to this bin (1):
- spipo1g0005900

MapMan bin: Cellular respiration > tricarboxylic acid cycle > succinyl-CoA ligase heterodimer > subunit beta
Identifier: 2.3.5.2
Parent bin: Cellular respiration > tricarboxylic acid cycle > succinyl-CoA ligase heterodimer
